Organism: Glycine max
Source: MapMan bin assignment (MapMan store resource 533)

Genes assigned to this bin (4):
- LOC100779241 (serine/threonine-protein phosphatase 7)
- LOC100802851 (serine/threonine-protein phosphatase 7)
- LOC100810695 (serine/threonine-protein phosphatase 7)
- glyma.15g025700

MapMan bin: Protein modification > phosphorylation > protein serine/threonine phosphatase superfamily > PPP Fe-Zn-dependent phosphatase families > PP7-class phosphatase
Identifier: 18.4.25.1.6
Parent bin: Protein modification > phosphorylation > protein serine/threonine phosphatase superfamily > PPP Fe-Zn-dependent phosphatase families
